Organism: Tistrella mobilis KA081020-065. Proteins placed by automatic annotation (unreviewed entries).

Sub-pathway: spermidine from putrescine
Step 1 of 1: spermidine synthase (EC 2.5.1.16). Genes: speE (TMO_1619, I3TL20)
  S-adenosyl 3-(methylsulfanyl)propylamine + putrescine = S-methyl-5'-thioadenosine + spermidine + H(+) [RHEA:12721]

Pathway: spermidine biosynthesis (amine and polyamine biosynthesis) in Tistrella mobilis KA081020-065.
